L-leucine biosynthesis in Flavobacterium zepuense

Class: Amino-acid biosynthesis. Proteins placed by automatic annotation (unreviewed entries).

Sub-pathway: L-leucine from 3-methyl-2-oxobutanoate
Step 2 of 4: 3-isopropylmalate dehydratase (EC 4.2.1.33). Genes: leuD (FMM05_06760, A0A552V632), leuC (FMM05_06755, A0A552V644)
  (2R,3S)-3-isopropylmalate = (2S)-2-isopropylmalate [RHEA:32287]
Step 3 of 4: 3-isopropylmalate dehydrogenase (EC 1.1.1.85). Genes: leuB (FMM05_06765, A0A552V630)
  (2R,3S)-3-isopropylmalate + NAD(+) = 4-methyl-2-oxopentanoate + CO2 + NADH [RHEA:32271]
Step 4 of 4: branched-chain-amino-acid transaminase (EC 2.6.1.42). Genes: FMM05_15395 (A0A552UXY1), ilvE (FMM05_14105, A0A552UYK5), ilvE (FMM05_06770, A0A552V623)
  L-leucine + 2-oxoglutarate = 4-methyl-2-oxopentanoate + L-glutamate [RHEA:18321]
  L-isoleucine + 2-oxoglutarate = (S)-3-methyl-2-oxopentanoate + L-glutamate [RHEA:24801]
  L-valine + 2-oxoglutarate = 3-methyl-2-oxobutanoate + L-glutamate [RHEA:24813]
